Organism: Cerasicoccus arenae. Proteins placed by automatic annotation (unreviewed entries).

Sub-pathway: L-serine from 3-phospho-D-glycerate
Step 1 of 3: phosphoglycerate dehydrogenase (EC 1.1.1.95). Genes: serA (GCM10007047_04160, A0A8J3GDK4)
  (2R)-3-phosphoglycerate + NAD(+) = 3-phosphooxypyruvate + NADH + H(+) [RHEA:12641]

Pathway: L-serine biosynthesis (amino-acid biosynthesis) in Cerasicoccus arenae.
